UMP biosynthesis via de novo pathway in Silvanigrella paludirubra

Class: Pyrimidine metabolism. Proteins placed by automatic annotation (unreviewed entries).

Sub-pathway: (S)-dihydroorotate from bicarbonate
Step 1 of 3: carbamoyl-phosphate synthase (glutamine-hydrolyzing) (EC 6.3.5.5); glutaminase (EC 3.5.1.2). Genes: carA (GCL60_13475, A0A6N6VRC1)
  hydrogencarbonate + L-glutamine + 2 ATP + H2O = carbamoyl phosphate + L-glutamate + 2 ADP + phosphate + 2 H(+) [RHEA:18633]
  L-glutamine + H2O = L-glutamate + NH4(+) [RHEA:15889]

Sub-pathway: UMP from orotate
Step 1 of 2: orotate phosphoribosyltransferase (EC 2.4.2.10). Genes: pyrE (GCL60_00455, A0A6N6VWP1)
  orotidine 5'-phosphate + diphosphate = orotate + 5-phospho-alpha-D-ribose 1-diphosphate [RHEA:10380]
Step 2 of 2: orotidine-5'-phosphate decarboxylase (EC 4.1.1.23). Genes: pyrF (GCL60_15220, A0A6N6VPS9)
  orotidine 5'-phosphate + H(+) = UMP + CO2 [RHEA:11596]
